Arginine biosynthesis - Shinella zoogloeoides
KEGG pathway szo00220
Organism: Shinella zoogloeoides (Prokaryotes > Bacteria > Alphaproteobacteria > Shinella)
The steps and any description are KEGG's general ones. This genome's genes are matched to them by orthology.
Class: Metabolism > Amino acid metabolism

## Ornithine biosynthesis, glutamate => ornithine (module M00028, complete in this genome)
(1) L-Glutamate => N-Acetyl-L-glutamate. Acetyl-CoA + L-Glutamate <=> CoA + N-Acetyl-L-glutamate (R00259, EC 2.3.1.1). Catalysed by glutamate N-acetyltransferase / amino-acid N-acetyltransferase: argJ (K8M09_15710).
(2) N-Acetyl-L-glutamate => N-Acetyl-L-glutamate 5-phosphate. ATP + N-Acetyl-L-glutamate <=> ADP + N-Acetyl-L-glutamate 5-phosphate (R02649, EC 2.7.2.8). Catalysed by acetylglutamate kinase: argB (K8M09_00310).
(3) N-Acetyl-L-glutamate 5-phosphate => N-Acetyl-L-glutamate 5-semialdehyde. N-Acetyl-L-glutamate 5-semialdehyde + Orthophosphate + NADP+ <=> N-Acetyl-L-glutamate 5-phosphate + NADPH + H+ (R03443, EC 1.2.1.38). Catalysed by N-acetyl-gamma-glutamyl-phosphate reductase: argC (K8M09_06000).
(4) N-Acetyl-L-glutamate 5-semialdehyde => N-Acetylornithine. N-Acetylornithine + 2-Oxoglutarate <=> N-Acetyl-L-glutamate 5-semialdehyde + L-Glutamate (R02283, EC 2.6.1.11). Catalysed by acetylornithine/N-succinyldiaminopimelate aminotransferase: K8M09_00825.
(5) N-Acetylornithine => L-Ornithine. N-Acetylornithine + H2O <=> Acetate + L-Ornithine (R00669, EC 3.5.1.16). Catalysed by acetylornithine deacetylase: argE (K8M09_09875), K8M09_13215. Alternatively: N-Acetylornithine + L-Glutamate <=> L-Ornithine + N-Acetyl-L-glutamate (R02282, EC 2.3.1.35). Catalysed by glutamate N-acetyltransferase / amino-acid N-acetyltransferase: argJ.

## Arginine biosynthesis, ornithine => arginine (module M00844, complete in this genome)
(1) Carbamoyl phosphate + L-Ornithine => L-Citrulline. Carbamoyl phosphate + L-Ornithine <=> Orthophosphate + L-Citrulline (R01398, EC 2.1.3.3). Catalysed by ornithine carbamoyltransferase: argF (K8M09_00830), argF (K8M09_02685).
(2) L-Citrulline + L-Aspartate => N-(L-Arginino)succinate. ATP + L-Citrulline + L-Aspartate <=> AMP + Diphosphate + N-(L-Arginino)succinate (R01954, EC 6.3.4.5). Catalysed by argininosuccinate synthase: K8M09_16060.
(3) N-(L-Arginino)succinate => L-Arginine + Fumarate. N-(L-Arginino)succinate <=> Fumarate + L-Arginine (R01086, EC 4.3.2.1). Catalysed by argininosuccinate lyase: argH (K8M09_15430).

## Ornithine-ammonia cycle (module M00978, partly present)
(1) Ammonia => L-Glutamine. ATP + L-Glutamate + Ammonia <=> ADP + Orthophosphate + L-Glutamine (R00253, EC 6.3.1.2). Catalysed by glutamine synthetase: K8M09_02140, K8M09_04800, glnA (K8M09_08015), K8M09_10000, K8M09_10680, K8M09_16595, K8M09_21520.
(2) L-Glutamine => Carbamoyl phosphate. 2 ATP + L-Glutamine + HCO3- + H2O <=> 2 ADP + Orthophosphate + L-Glutamate + Carbamoyl phosphate (R00575, EC 6.3.5.5). Catalysed by carbamoyl-phosphate synthase large subunit: carB (K8M09_11360); carbamoyl-phosphate synthase small subunit: carA (K8M09_11310).
(3) Carbamoyl phosphate => L-Citrulline. Reaction R01398 (argF), as in step 1 of module M00844.
(4) L-Citrulline => N-(L-Arginino)succinate. Reaction R01954 (K8M09_16060), as in step 2 of module M00844.
(5) N-(L-Arginino)succinate => L-Arginine. Reaction R01086 (argH), as in step 3 of module M00844.
(6) L-Arginine => CO2 + Ammonia. Reaction R13308. No gene is listed for this step.

## Further reactions
* N-Acetyl-L-citrulline => L-Citrulline. N-Acetyl-L-citrulline + H2O <=> Acetate + L-Citrulline (R09107, EC 3.5.1.16). Catalysed by acetylornithine deacetylase: argE, K8M09_13215.
* L-Arginine => L-Ornithine + Urea. L-Arginine + H2O <=> L-Ornithine + Urea (R00551, EC 3.5.3.1). Catalysed by arginase: rocF (K8M09_20755).
* L-Glutamate <=> Ammonia. L-Glutamate + NAD+ + H2O <=> 2-Oxoglutarate + Ammonia + NADH + H+ (R00243, EC 1.4.1.2). Catalysed by glutamate dehydrogenase: K8M09_17225.
* Ammonia <=> Carbamoyl phosphate. ATP + Ammonia + HCO3- <=> ADP + Carbamoyl phosphate + H2O (R00150, EC 2.7.2.2). Catalysed by carbamate kinase: arcC (K8M09_02680).
* L-Glutamate <=> Ammonia. L-Glutamate + NADP+ + H2O <=> 2-Oxoglutarate + Ammonia + NADPH + H+ (R00248, EC 1.4.1.4). Catalysed by glutamate dehydrogenase (NADP+): gdhA (K8M09_18815).
* L-Arginine <=> L-Citrulline. L-Arginine + H2O <=> L-Citrulline + Ammonia (R00552, EC 3.5.3.6). Catalysed by arginine deiminase: arcA (K8M09_02690).
* L-Glutamine => Ammonia. L-Glutamine + H2O <=> L-Glutamate + Ammonia (R00256, EC 3.5.1.2, 6.3.5.5). Catalysed by glutaminase: K8M09_08905; carbamoyl-phosphate synthase large subunit: carB; carbamoyl-phosphate synthase small subunit: carA; phosphoribosylformylglycinamidine synthase subunit PurQ / glutaminase: purQ (K8M09_08845).
* 2-Oxoglutarate => L-Glutamate. L-Aspartate + 2-Oxoglutarate <=> Oxaloacetate + L-Glutamate (R00355, EC 2.6.1.1). Catalysed by aspartate aminotransferase: K8M09_11405, K8M09_16625.

## Compounds on the reference map, across all species
CO2; Ammonia; L-Glutamate; 2-Oxoglutarate; L-Aspartate; L-Arginine; L-Glutamine; L-Ornithine; Urea; Fumarate; Carbamoyl phosphate; L-Citrulline; N-Acetylornithine; N-Acetyl-L-glutamate; Urea-1-carboxylate; N-Acetyl-L-glutamate 5-semialdehyde; N-(L-Arginino)succinate; N-Acetyl-L-glutamate 5-phosphate; N-Acetyl-L-citrulline; LysW-L-glutamate; LysW-L-glutamyl 5-phosphate; LysW-L-glutamate 5-semialdehyde; LysW-L-ornithine

## Modules complete in this genome
* Ornithine biosynthesis, glutamate => ornithine (M00028)
* Arginine biosynthesis, ornithine => arginine (M00844)

## Related pathways
* Citrate cycle (TCA cycle); Pyrimidine metabolism; Alanine, aspartate and glutamate metabolism; Arginine and proline metabolism; D-Amino acid metabolism; Nitrogen metabolism
